XMP biosynthesis via salvage pathway in Methylobacterium variabile

Class: Purine metabolism. Proteins placed by automatic annotation (unreviewed entries).

Sub-pathway: XMP from xanthine
Step 1 of 1: xanthine phosphoribosyltransferase (EC 2.4.2.22); hypoxanthine phosphoribosyltransferase (EC 2.4.2.8). Genes: gpt (VQ02_30100, A0A0J6S6D6)
  XMP + diphosphate = xanthine + 5-phospho-alpha-D-ribose 1-diphosphate [RHEA:10800]
  GMP + diphosphate = guanine + 5-phospho-alpha-D-ribose 1-diphosphate [RHEA:25424]
  IMP + diphosphate = hypoxanthine + 5-phospho-alpha-D-ribose 1-diphosphate [RHEA:17973]
